A KEGG organism pathway
Organism: Tsukamurella sp. PLM1 (Prokaryotes > Bacteria > Actinomycetota > Tsukamurella)
Genes are placed on KEGG's reference pathway by orthology. The organism may not use every step.

[Genes]
  rpsA (MTP03_27190): 30S ribosomal protein S1 [K02945]
  rpsB (MTP03_18210): 30S ribosomal protein S2 [K02967]
  rpsC (MTP03_39340): 30S ribosomal protein S3 [K02982]
  rpsD (MTP03_38930): 30S ribosomal protein S4 [K02986]
  rpsE (MTP03_39070): 30S ribosomal protein S5 [K02988]
  rpsF (MTP03_47160): 30S ribosomal protein S6 [K02990]
  rpsG (MTP03_39590): 30S ribosomal protein S7 [K02992]
  rpsH (MTP03_39100): 30S ribosomal protein S8 [K02994]
  rpsI (MTP03_38610): 30S ribosomal protein S9 [K02996]
  rpsJ (MTP03_39410): 30S ribosomal protein S10 [K02946]
  rpsK (MTP03_38940): 30S ribosomal protein S11 [K02948]
  rpsL (MTP03_39600): 30S ribosomal protein S12 [K02950]
  rpsM (MTP03_38950): 30S ribosomal protein S13 [K02952]
  rpsZ (MTP03_39160): 30S ribosomal protein S14 type Z [K02954]
  rpsN (MTP03_08880): 30S ribosomal protein S14 [K02954]
  rpsO (MTP03_19100): 30S ribosomal protein S15 [K02956]
  MTP03_17790: hypothetical protein [K02959]
  MTP03_39310: hypothetical protein [K02961]
  rpsR (MTP03_47140): 30S ribosomal protein S18 [K02963]
  rpsR2 (MTP03_08870): 30S ribosomal protein S18 2 [K02963]
  rpsS (MTP03_39360): 30S ribosomal protein S19 [K02965]
  rpsT (MTP03_32390): 30S ribosomal protein S20 [K02968]
  rplA (MTP03_06350): 50S ribosomal protein L1 [K02863]
  rplB (MTP03_39370): 50S ribosomal protein L2 [K02886]
  rplC (MTP03_39400): 50S ribosomal protein L3 [K02906]
  rplD (MTP03_39390): 50S ribosomal protein L4 [K02926]
  rplE (MTP03_39170): 50S ribosomal protein L5 [K02931]
  rplF (MTP03_39090): 50S ribosomal protein L6 [K02933]
  rplL (MTP03_06420): 50S ribosomal protein L7/L12 [K02935]
  rplI (MTP03_47130): 50S ribosomal protein L9 [K02939]
  rplJ (MTP03_06410): 50S ribosomal protein L10 [K02864]
  rplK (MTP03_06340): 50S ribosomal protein L11 [K02867]
  rplM (MTP03_38620): 50S ribosomal protein L13 [K02871]
  rplN (MTP03_39190): 50S ribosomal protein L14 [K02874]
  rplO (MTP03_39050): 50S ribosomal protein L15 [K02876]
  rplP (MTP03_39330): 50S ribosomal protein L16 [K02878]
  rplQ (MTP03_38910): 50S ribosomal protein L17 [K02879]
  rplR (MTP03_39080): 50S ribosomal protein L18 [K02881]
  rplS (MTP03_17910): 50S ribosomal protein L19 [K02884]
  rplT (MTP03_26900): 50S ribosomal protein L20 [K02887]
  rplU (MTP03_16760): 50S ribosomal protein L21 [K02888]
  rplV (MTP03_39350): 50S ribosomal protein L22 [K02890]
  rplW (MTP03_39380): 50S ribosomal protein L23 [K02892]
  rplX (MTP03_39180): 50S ribosomal protein L24 [K02895]
  rplY (MTP03_09860): 50S ribosomal protein L25 [K02897]
  rpmA (MTP03_16770): 50S ribosomal protein L27 [K02899]
  rpmB (MTP03_32700): 50S ribosomal protein L28 [K02902]
  MTP03_08890: hypothetical protein [K02902]
  rpmC (MTP03_39320): 50S ribosomal protein L29 [K02904]
  rpmD (MTP03_39060): 50S ribosomal protein L30 [K02907]
  rpmE (MTP03_12900): 50S ribosomal protein L31 [K02909]
  rpmG2 (MTP03_06290): 50S ribosomal protein L33 2 [K02913]
  rpmH (MTP03_48090): 50S ribosomal protein L34 [K02914]
  rpmI (MTP03_26910): 50S ribosomal protein L35 [K02916]

This pathway is Ribosome - Tsukamurella sp. PLM1.
KEGG pathway tsd03010
Class: Genetic Information Processing > Translation
